EMBL GEMs Rhodovibrio salinarum DSM 9154: 4 hydroxyphenylacetate catabolism
Organism: Rhodovibrio salinarum DSM 9154
7 reactions and 5 genes.
The model file names no subsystems; reactions are grouped by the subsystem or pathway that their identifiers have in BiGG, VMH, KEGG or MetaCyc, so a group may be only a fragment of its pathway.

1. 4 hydroxyphenylacetate 3 monooxygenase FADH2, EC 1.14.14.9
   Flavin adenine dinucleotide reduced + O2 + 4-Hydroxyphenylacetate → Flavin adenine dinucleotide oxidized + H2O + 3-4-Dihydroxyphenylacetate  (cytosol)
   Genes: WP_027289807.1

2. 3 4 dihydroxyphenylacetate 2 3 dioxygenase, EC 1.13.11.15
   O2 + 3-4-Dihydroxyphenylacetate → H+ + 2-Hydroxy-5-carboxymethylmuconate-Semialdehyde  (cytosol)

3. 4 carboxy 2 hydroxymuconate 6 semialdehyde dehydrogenase, EC 1.2.1.60
   H2O + Nicotinamide adenine dinucleotide + 2-Hydroxy-5-carboxymethylmuconate-Semialdehyde → 2 H+ + Nicotinamide adenine dinucleotide - reduced + 5-Carboxymethyl-2-hydroxymuconate  (cytosol)
   Genes: WP_037256146.1

4. 4 hydroxyphenylacetate 3 monooxygenase nadh, EC 1.14.14.9
   H+ + Nicotinamide adenine dinucleotide - reduced + O2 + 4-Hydroxyphenylacetate → H2O + Nicotinamide adenine dinucleotide + 3-4-Dihydroxyphenylacetate  (cytosol)
   Genes: WP_027289807.1 or WP_037256462.1

5. 5 carboxy 2 oxohept 3 enedioate decarboxylation
   H+ + 5-Carboxy-2-oxohept-3-enedioate → CO2 + 2-Hydroxyhepta-2-4-dienedioate  (cytosol)
   Genes: WP_027287170.1

6. 2hh24dd hydratase
   H2O + 2-Hydroxyhepta-2-4-dienedioate → 4-Hydroxy-2-ketopimelate  (cytosol)

7. 4h2kpi Lyase, EC 4.1.2.52
   4-Hydroxy-2-ketopimelate → Pyruvate + Succinic semialdehyde  (cytosol)
   Genes: WP_051432146.1